Oxidative Phosphorylation in Aliicoccus persicus IBRC M10081
Subsystem of EMBL GEMs Aliicoccus persicus IBRC M10081, a genome-scale metabolic model of Aliicoccus persicus IBRC M10081. It holds 5 reactions and 7 genes.
The model file names no subsystems; reactions are grouped by the subsystem or pathway that their identifiers have in BiGG, VMH, KEGG or MetaCyc, so a group may be only a fragment of its pathway.

- 2 H+ [cytosol] + 0.5 O2 [cytosol] + Ubiquinol-8 [cytosol] → H2O [cytosol] + Ubiquinone-8 [cytosol] + 2 H+ [extracellular space]. Cytochrome oxidase bd (ubiquinol-8: 2 protons), no gene assigned.
- 2 H+ [cytosol] + 0.5 O2 [cytosol] + Ubiquinol-8 [cytosol] → H2O [cytosol] + Ubiquinone-8 [cytosol] + 2 H+ [periplasm]. Cytochrome oxidase bd (ubiquinol-8: 2 protons) (periplasm), no gene assigned.
- Ubiquinone-8 [cytosol] + D-Glucose [periplasm] + H2O [periplasm] → Ubiquinol-8 [cytosol] + D-Gluconate [periplasm] + H+ [periplasm]. Glucose dehydrogenase (ubiquinone-8 as acceptor) (periplasm), encoded by WP_091473104.1.
- Flavin adenine dinucleotide reduced + Ubiquinone-8 → Flavin adenine dinucleotide oxidized + Ubiquinol-8 in the cytosol. Succinate dehyrdogenase, encoded by WP_091473078.1 and WP_091473080.1 and WP_091473082.1.
- H+ + Nicotinamide adenine dinucleotide phosphate - reduced + Oxidized thioredoxin → Nicotinamide adenine dinucleotide phosphate + Reduced thioredoxin in the cytosol. Thioredoxin reductase (NADPH) (EC 1.8.1.9), encoded by WP_091474232.1 or WP_091474793.1 or WP_091474853.1.